Organism: Homo sapiens
Evidence: text mining, prediction, high-throughput screens or automatic expansion of pathway diagrams; not curated as such by hand

Text-mined or predicted regulation:
Transcription factors without a cited paper, each regulates transcription of [this gene product]: CTCF [ENCODE-proximal, PAZAR, DoRothEA confidence D]; EGR1, GATA3, MITF, ZNF263 [PAZAR, DoRothEA confidence D]; POU2F1 [ReMap, DoRothEA confidence D]; RAD21 [ENCODE-proximal]

Intercellular roles and location: intracellular

Target: ZNF843
Identifier: Q8N446
Protein name: Zinc finger protein 843